Type IVB secretion/DNA transfer system in Methylocystis SC2

Genome GCF_000304315.1 (Alphaproteobacteria); 1 of 7 orthologous groups present.

- DotG, Type IVB secretion/DNA transfer system protein DotG/IcmE, contains pentapeptide repeats (COG1357): BN69_RS03205 (WP_014890112.1, 259 aa), BN69_RS12815 (WP_041927371.1, 217 aa), BN69_RS18320 (WP_014889851.1, 457 aa)
Not found in this genome: DotC (COG6034), DotD (COG6035), DotE (COG6036), DotF (COG6037), DotH (COG6038), DotN (COG6039)
